Organism: Glutamicibacter soli. Proteins placed by automatic annotation (unreviewed entries).

Member: phosphatidylglycerol--prolipoprotein diacylglyceryl transferase (EC 2.5.1.145). Genes: lgt (C1H84_02050, A0A365YN12)
  L-cysteinyl-[prolipoprotein] + a 1,2-diacyl-sn-glycero-3-phospho-(1'-sn-glycerol) = an S-1,2-diacyl-sn-glyceryl-L-cysteinyl-[prolipoprotein] + sn-glycerol 1-phosphate + H(+) [RHEA:56712]

Pathway: lipoprotein biosynthesis (diacylglyceryl transfer) (protein modification) in Glutamicibacter soli.
